Purine nucleoside salvage in Ibidorhyncha struthersii

Class: Purine metabolism. Proteins placed by automatic annotation (unreviewed entries).

Member: purine-nucleoside phosphorylase (EC 2.4.2.1). Genes: Pnp (IBISTR_R01346, A0A7K7U2C6)
  guanosine + phosphate = alpha-D-ribose 1-phosphate + guanine [RHEA:13233]
  inosine + phosphate = alpha-D-ribose 1-phosphate + hypoxanthine [RHEA:27646]
  2'-deoxyinosine + phosphate = 2-deoxy-alpha-D-ribose 1-phosphate + hypoxanthine [RHEA:27750]
  2'-deoxyguanosine + phosphate = 2-deoxy-alpha-D-ribose 1-phosphate + guanine [RHEA:27738]
